EMBL GEMs Haloechinothrix alba DSM 45207: Purine and Pyrimidine Biosynthesis
Organism: Haloechinothrix alba DSM 45207
21 reactions and 21 genes.
The model file names no subsystems; reactions are grouped by the subsystem or pathway that their identifiers have in BiGG, VMH, KEGG or MetaCyc, so a group may be only a fragment of its pathway.

1. Adenylosuccinate synthase (ADSS), EC 6.3.4.4
   L-Aspartate + GTP + IMP -> N6-(1,2-Dicarboxyethyl)-AMP + GDP + 2 H+ + Phosphate  (cytosol)
   Genes: WP_089302161.1

2. Adenylsuccinate lyase (ADSL1r), EC 4.3.2.2
   N6-(1,2-Dicarboxyethyl)-AMP <-> AMP + Fumarate  (cytosol)
   Genes: WP_089302172.1

3. Adenylosuccinate lyase (ADSL2r), EC 4.3.2.2
   (S)-2-[5-Amino-1-(5-phospho-D-ribosyl)imidazole-4-carboxamido]succinate <-> 5-Amino-1-(5-Phospho-D-ribosyl)imidazole-4-carboxamide + Fumarate  (cytosol)
   Genes: WP_089302172.1

4. Phosphoribosylaminoimidazolecarboxamide formyltransferase (AICART), EC 2.1.2.3
   10-Formyltetrahydrofolate + 5-Amino-1-(5-Phospho-D-ribosyl)imidazole-4-carboxamide <-> 5-Formamido-1-(5-phospho-D-ribosyl)imidazole-4-carboxamide + 5,6,7,8-Tetrahydrofolate  (cytosol)
   Genes: WP_089300167.1

5. IMP cyclohydrolase (IMPC), EC 3.5.4.10
   H2O + IMP <-> 5-Formamido-1-(5-phospho-D-ribosyl)imidazole-4-carboxamide  (cytosol)
   Genes: WP_089300167.1

6. Phosphoribosylglycinamide formyltransferase (GARFT), EC 2.1.2.2
   10-Formyltetrahydrofolate + N1-(5-Phospho-D-ribosyl)glycinamide <-> N2-Formyl-N1-(5-phospho-D-ribosyl)glycinamide + H+ + 5,6,7,8-Tetrahydrofolate  (cytosol)
   Genes: WP_089300318.1

7. Phosphoribosylformylglycinamidine synthase (PRFGS), EC 6.3.5.3
   ATP + N2-Formyl-N1-(5-phospho-D-ribosyl)glycinamide + L-Glutamine + H2O -> ADP + 2-(Formamido)-N1-(5-phospho-D-ribosyl)acetamidine + L-Glutamate + H+ + Phosphate  (cytosol)
   Genes: WP_089302186.1 and WP_089302187.1

8. Phosphoribosylaminoimidazole synthase (PRAIS), EC 6.3.3.1
   ATP + 2-(Formamido)-N1-(5-phospho-D-ribosyl)acetamidine -> ADP + 5-amino-1-(5-phospho-D-ribosyl)imidazole + 2 H+ + Phosphate  (cytosol)
   Genes: WP_089302195.1

9. Aspartate carbamoyltransferase (ASPCT), EC 2.1.3.2
   L-Aspartate + Carbamoyl phosphate -> N-Carbamoyl-L-aspartate + H+ + Phosphate  (cytosol)
   Genes: WP_089301122.1

10. Dihydroorotase (DHORTS), EC 3.5.2.3
   (S)-Dihydroorotate + H2O <-> N-Carbamoyl-L-aspartate + H+  (cytosol)
   Genes: WP_089301241.1

11. CTP synthase (glutamine) (CTPS2), EC 6.3.4.2
   ATP + L-Glutamine + H2O + UTP -> ADP + CTP + L-Glutamate + 2 H+ + Phosphate  (cytosol)
   Genes: WP_089303167.1

12. Dihydoorotic acid dehydrogenase (quinone8) (DHORD2)
   (S)-Dihydroorotate + Ubiquinone-8 -> Orotate + Ubiquinol-8  (cytosol)
   Genes: WP_089300822.1

13. Orotate phosphoribosyltransferase (ORPT), EC 2.4.2.10
   Orotidine 5'-phosphate + Diphosphate <-> Orotate + 5-Phospho-alpha-D-ribose 1-diphosphate  (cytosol)
   Genes: WP_089302141.1

14. Glutamine phosphoribosyldiphosphate amidotransferase (GLUPRT), EC 2.4.2.14
   L-Glutamine + H2O + 5-Phospho-alpha-D-ribose 1-diphosphate -> L-Glutamate + Diphosphate + 5-Phospho-beta-D-ribosylamine  (cytosol)
   Genes: WP_089300777.1 or WP_089302194.1

15. Phosphoribosylglycinamide synthase (PRAGSr), EC 6.3.4.13
   ATP + Glycine + 5-Phospho-beta-D-ribosylamine <-> ADP + N1-(5-Phospho-D-ribosyl)glycinamide + H+ + Phosphate  (cytosol)
   Genes: WP_089302165.1

16. Dihydroorotic acid (menaquinone-8) (DHORD5)
   (S)-Dihydroorotate + Menaquinone 8 -> Menaquinol 8 + Orotate  (cytosol)
   Genes: WP_089300822.1

17. Dihydoorotic acid dehydrogenase  irreversible (DHORDi), EC 1.3.99.11
   (S)-Dihydroorotate + O2 -> Hydrogen peroxide + Orotate  (cytosol)
   Genes: WP_089300822.1

18. IMP dehydrogenase (IMPD), EC 1.1.1.205
   H2O + IMP + NAD+ -> H+ + NADH + Xanthosine 5'-phosphate  (cytosol)
   Genes: WP_089299740.1 and WP_089300149.1 and WP_089300314.1

19. GMP synthase (GMPS2), EC 6.3.5.2
   ATP + L-Glutamine + H2O + Xanthosine 5'-phosphate -> AMP + L-Glutamate + GMP + 2 H+ + Diphosphate  (cytosol)
   Genes: WP_089300151.1

20. Orotidine-5'-phosphate decarboxylase (OMPDC), EC 4.1.1.23
   H+ + Orotidine 5'-phosphate -> CO2 + UMP  (cytosol)
   Genes: WP_089301119.1

21. Phosphoribosylaminoimidazolesuccinocarboxamide synthase (PRASCSi), EC 6.3.2.6
   5-amino-1-(5-phospho-D-ribosyl)imidazole-4-carboxylate + L-Aspartate + ATP -> (S)-2-[5-Amino-1-(5-phospho-D-ribosyl)imidazole-4-carboxamido]succinate + ADP + H+ + Phosphate  (cytosol)
   Genes: WP_089302175.1